S-adenosylmethioninamine biosynthesis in Desulfosporosinus lacus DSM 15449

Class: Amine and polyamine biosynthesis. Proteins placed by automatic annotation (unreviewed entries).

Sub-pathway: S-adenosylmethioninamine from S-adenosyl-L-methionine
Step 1 of 1: adenosylmethionine decarboxylase (EC 4.1.1.50). Genes: speD (SAMN02746098_00075, A0A1M5PYB9), speH (SAMN02746098_02042, A0A1M5XJA6)
  S-adenosyl-L-methionine + H(+) = S-adenosyl 3-(methylsulfanyl)propylamine + CO2 [RHEA:15981]
